# Photosynthesis > photophosphorylation > Cytb6/f to PS-I electron carriers > plastocyanin copper-protein (PetE)

Organism: Aegilops tauschii
Source: MapMan bin assignment (PLAZA 5.0)

Genes assigned to this bin (1):
- AET7Gv20000100

Identifier: 1.1.3.1
Parent bin: Photosynthesis > photophosphorylation > Cytb6/f to PS-I electron carriers
